Reactions with no subsystem in Naumovozyma castellii (part 6 of 11)
Subsystem of Naumovozyma_castellii (Yeast-Species-GEMs, models), a genome-scale metabolic model of Naumovozyma castellii. It holds 1841 reactions and 362 genes.

- mannan [cytoplasm] <=> mannan [endoplasmic reticulum]. mannan transport, no gene assigned.
- NADPH [cytoplasm] <=> NADPH [endoplasmic reticulum]. NADPH transport, no gene assigned.
- ammonium [cytoplasm] <=> ammonium [mitochondrion]. NH3 transport, no gene assigned.
- NMN [extracellular] => NMN [cytoplasm]. NMN transport, no gene assigned.
- NMN [cytoplasm] <=> NMN [nucleus]. NMN transport, no gene assigned.
- NMN [cytoplasm] <=> NMN [peroxisome]. NMN transport, no gene assigned.
- oxygen [cytoplasm] <=> oxygen [endoplasmic reticulum]. O2 transport, no gene assigned.
- oxygen [cytoplasm] <=> oxygen [mitochondrion]. O2 transport, no gene assigned.
- oxygen [extracellular] <=> oxygen [cytoplasm]. O2 transport, no gene assigned.
- oxygen [cytoplasm] <=> oxygen [peroxisome]. O2 transport, no gene assigned.
- stearate [extracellular] <=> stearate [cytoplasm]. octadecanoate (n-C18:0) transport, no gene assigned.
- stearate [cytoplasm] <=> stearate [peroxisome]. octadecanoate (n-C18:0) transport, encoded by G0V5T8_NAUCC and G0VBB3_NAUCC.
- stearate => 0.283475 fatty acid backbone + 0.284483 C18:0 chain in the cytoplasm. stearate [cytoplasm] SLIME rxn, no gene assigned. NOTES: pseudo-reaction part of the SLIMEr formalism (PR #112); units in mg/gDWh
- stearate [cytoplasm] <=> stearate [endoplasmic reticulum membrane]. stearate transport, cytoplasm-ER membrane, no gene assigned.
- stearate [cytoplasm] <=> stearate [lipid particle]. octadecanoate (n-C18:0) transport, cytoplasm-lipid particle, no gene assigned.
- stearate [cell envelope] <=> stearate [cytoplasm]. stearate transport, cell envelope-cytoplasm, no gene assigned.
- stearate [mitochondrial membrane] <=> stearate [cytoplasm]. stearate transport, mitochondrial membrane-cytoplasm, no gene assigned.
- palmitoyl-CoA [cytoplasm] <=> palmitoyl-CoA [endoplasmic reticulum]. palmitoyl-CoA transport, no gene assigned.
- adenosine 3',5'-bismonophosphate [extracellular] <=> adenosine 3',5'-bismonophosphate [cytoplasm]. PAP uniport, no gene assigned.
- phenylacetaldehyde [cytoplasm] <=> phenylacetaldehyde [extracellular]. phenylacetaldehyde transport, no gene assigned.
- phenylacetaldehyde [cytoplasm] <=> phenylacetaldehyde [mitochondrion]. phenylacetaldehyde transport, no gene assigned.
- phosphate [cytoplasm] <=> phosphate [vacuole]. phosphate transport, encoded by G0VKE9_NAUCC or G0VAR1_NAUCC or G0V6C9_NAUCC.
- protoporphyrinogen [cytoplasm] <=> protoporphyrinogen [mitochondrion]. protoporphyrinogen IX transport, no gene assigned.
- PRPP [cytoplasm] <=> PRPP [mitochondrion]. PRPP transport, no gene assigned.
- diphosphate [cytoplasm] <=> diphosphate [mitochondrion]. pyrophosphate transport, no gene assigned.
- TRX1 [cytoplasm] <=> TRX1 [peroxisome]. reduced thioredoxin transport, no gene assigned.
- riboflavin [extracellular] => riboflavin [cytoplasm]. riboflavin transport, encoded by G0VB45_NAUCC.
- riboflavin [cytoplasm] => riboflavin [mitochondrion]. riboflavin transport, no gene assigned.
- D-ribose [extracellular] => D-ribose [cytoplasm]. ribose transporter, encoded by NCAS0H01880 or NCAS0E00160 or NCAS0I03210 or NCAS0F00120 or NCAS0H03600 or G0VJ21_NAUCC or NCAS0J00120 or NCAS0J00170 or NCAS0I03210 or NCAS0E03210 or NCAS0A08630 or NCAS0I03160 or NCAS0C02990 or NCAS0I03210.
- (S)-2,3-epoxysqualene [endoplasmic reticulum] <=> (S)-2,3-epoxysqualene [cytoplasm]. squalene-2,3-epoxide transport, no gene assigned.
- ATP + TMP => ADP + TDP in the cytoplasm. thiamine-phosphate kinase, no gene assigned.
- TDP [cytoplasm] => TDP [mitochondrion]. thiamine diphosphate transport, encoded by G0VFB5_NAUCC.
- thymidine [extracellular] <=> thymidine [cytoplasm]. thymidine transport, no gene assigned.
- ATP + thymidine => ADP + dTMP + H+ in the cytoplasm. thymidine kinase (ATP:thymidine), no gene assigned.
- trehalose [cytoplasm] <=> trehalose [vacuole]. trehalose vacuolar transport, no gene assigned.
- tryptophol [cytoplasm] <=> tryptophol [extracellular]. tryptophol transport, no gene assigned.
- tryptophol [cytoplasm] <=> tryptophol [mitochondrion]. tryptophol transport, no gene assigned.
- H2O [cytoplasm] <=> H2O [endoplasmic reticulum]. water diffusion, encoded by G0VJH1_NAUCC.
- H2O [cytoplasm] <=> H2O [Golgi]. water diffusion, no gene assigned.
- H2O [cytoplasm] <=> H2O [mitochondrion]. water diffusion, no gene assigned.
- H2O [cytoplasm] <=> H2O [nucleus]. water diffusion, no gene assigned.
- H2O [cytoplasm] <=> H2O [peroxisome]. water diffusion, no gene assigned.
- H2O [cytoplasm] <=> H2O [vacuole]. water diffusion, no gene assigned.
- 9H-xanthine [extracellular] <=> 9H-xanthine [cytoplasm]. xanthine transport, no gene assigned.
- 9H-xanthine + PRPP => diphosphate + xanthosine-5-phosphate in the cytoplasm. xanthine phosphoribosyltransferase (EC 2.4.2.-), encoded by G0VL09_NAUCC.
- xanthosine [extracellular] => xanthosine [cytoplasm]. xanthosine transport, no gene assigned.
- CoA [cytoplasm] <=> CoA [lipid particle]. coenzyme A: cytoplasm to LP, no gene assigned.
- H+ [cytoplasm] => H+ [mitochondrion]. proton leak, no gene assigned.
- 14-demethyllanosterol [extracellular] <=> 14-demethyllanosterol [cytoplasm]. 14-demethyllanosterol transport, no gene assigned.
- octanoate [extracellular] <=> octanoate [cytoplasm]. octanoate (n-C8:0) transport, no gene assigned.
- octanoate [cytoplasm] <=> octanoate [peroxisome]. fatty acid transport, no gene assigned.
- decanoate [extracellular] <=> decanoate [cytoplasm]. decanoate (n-C10:0) transport, no gene assigned.
- decanoate [cytoplasm] <=> decanoate [peroxisome]. fatty acid transport, no gene assigned.
- laurate [extracellular] <=> laurate [cytoplasm]. laurate (n-C12:0) transport, no gene assigned.
- laurate [cytoplasm] <=> laurate [peroxisome]. fatty acid transport, encoded by G0V5T8_NAUCC and G0VBB3_NAUCC.
- laurate [cytoplasm] <=> laurate [endoplasmic reticulum membrane]. laurate transport, cytoplasm-ER membrane, no gene assigned.
- laurate [endoplasmic reticulum membrane] <=> laurate [lipid particle]. laurate transport, ER membrane-lipid particle, no gene assigned.
- butyrate [extracellular] <=> butyrate [cytoplasm]. butyrate (n-C4:0) transport, encoded by NCAS0C03600 or G0VIF1_NAUCC or NCAS0B06480.
- butyrate [cytoplasm] <=> butyrate [peroxisome]. butyrate (n-C4:0) transport, cytoplasm-peroxisome, no gene assigned.
- hexanoate [extracellular] <=> hexanoate [cytoplasm]. hexanoate (n-C6:0) transport, encoded by NCAS0C03600 or G0VIF1_NAUCC or NCAS0B06480.
- hexanoate [cytoplasm] <=> hexanoate [peroxisome]. hexanoate (n-C6:0) transport, cytoplasm-peroxisome, no gene assigned.
- oleate [extracellular] <=> oleate [cytoplasm]. octadecenoate (n-C18:1) transport, no gene assigned.
- oleate => 0.281459 fatty acid backbone + 0.282467 C18:1 chain in the cytoplasm. oleate [cytoplasm] SLIME rxn, no gene assigned. NOTES: pseudo-reaction part of the SLIMEr formalism (PR #112); units in mg/gDWh
- oleate [cytoplasm] <=> oleate [peroxisome]. octadecenoate (n-C18:1) transport, cytoplasm-peroxisome, encoded by G0V5T8_NAUCC and G0VBB3_NAUCC.
- oleate [cytoplasm] <=> oleate [endoplasmic reticulum membrane]. oleate transport, cytoplasm-ER membrane, no gene assigned.
- oleate [cytoplasm] <=> oleate [lipid particle]. octadecenoate (n-C18:1) transport, cytoplasm-lipid particle, no gene assigned.
- oleate [cell envelope] <=> oleate [cytoplasm]. oleate transport, cell envelope-cytoplasm, no gene assigned.
- oleate [cytoplasm] <=> oleate [mitochondrion]. oleate transport, no gene assigned. NOTES: added after Gapfilling (PR #185); MNXR99110
- malonyl-CoA [cytoplasm] <=> malonyl-CoA [endoplasmic reticulum membrane]. malonyl-CoA transport, cytoplasm-ER membrane, no gene assigned.
- lauroyl-CoA [cytoplasm] <=> lauroyl-CoA [endoplasmic reticulum membrane]. lauroyl-CoA transport, cytoplasm-ER membrane, no gene assigned.
- myristoyl-CoA [cytoplasm] <=> myristoyl-CoA [endoplasmic reticulum membrane]. myristoyl-CoA transport, cytoplasm-ER membrane, no gene assigned.
- palmitoyl-CoA [cytoplasm] <=> palmitoyl-CoA [endoplasmic reticulum membrane]. palmitoyl-CoA transport, cytoplasm-ER membrane, no gene assigned.
- palmitoleoyl-CoA(4-) [cytoplasm] <=> palmitoleoyl-CoA(4-) [endoplasmic reticulum membrane]. palmitoleoyl-CoA transport, cytoplasm-ER membrane, no gene assigned.
- stearoyl-CoA [cytoplasm] <=> stearoyl-CoA [endoplasmic reticulum membrane]. stearoyl-CoA transport, cytoplasm-ER membrane, no gene assigned.
- stearoyl-CoA + sn-2-acyl-1-lysophosphatidylinositol (16:1) <=> CoA + 1-phosphatidyl-1D-myo-inositol (1-18:0, 2-16:1) in the endoplasmic reticulum membrane. lysoPI acyltransferase (1-18:0, 2-16:1), ER membrane (EC 2.3.-.-), encoded by G0VK10_NAUCC or G0V800_NAUCC.
- 1-phosphatidyl-1D-myo-inositol (1-18:0, 2-16:1) [cytoplasm] <=> 1-phosphatidyl-1D-myo-inositol (1-18:0, 2-16:1) [endoplasmic reticulum membrane]. 1-phosphatidyl-1D-myo-inositol (1-18:0, 2-16:1) transport, cytoplasm-ER membrane, no gene assigned.
- 1-phosphatidyl-1D-myo-inositol (1-18:0, 2-16:1) [endoplasmic reticulum membrane] <=> 1-phosphatidyl-1D-myo-inositol (1-18:0, 2-16:1) [Golgi membrane]. 1-phosphatidyl-1D-myo-inositol (1-18:0, 2-16:1) transport, ER membrane-Golgi membrane, no gene assigned.
- ceramide-1 (C24) [Golgi] + 1-phosphatidyl-1D-myo-inositol (1-18:0, 2-16:1) [Golgi membrane] => inositol-P-ceramide A (C24) [Golgi] + diglyceride (1-18:0, 2-16:1) [Golgi membrane]. IPC synthase (PI (1-18:0, 2-16:1) ceramide-1 (C24)) (EC 2.-.-.-), encoded by (G0VH49_NAUCC and NCAS0E02500) or (G0VH49_NAUCC and G0V6M4_NAUCC).
- inositol-P-ceramide A (C24) [Golgi] => 0.894264 inositol-P-ceramide backbone [Golgi] + 0.284483 C18:0 chain [cytoplasm] + 0.368644 C24:0 chain [cytoplasm]. inositol-P-ceramide A (C24) [Golgi] SLIME rxn, no gene assigned. NOTES: pseudo-reaction part of the SLIMEr formalism (PR #112); units in mg/gDWh
- inositol-P-ceramide A (C24) [Golgi] <=> inositol-P-ceramide A (C24) [endoplasmic reticulum]. IPC transport, no gene assigned.
- ceramide-1 (C26) [Golgi] + 1-phosphatidyl-1D-myo-inositol (1-18:0, 2-16:1) [Golgi membrane] => inositol-P-ceramide A (C26) [Golgi] + diglyceride (1-18:0, 2-16:1) [Golgi membrane]. IPC synthase (PI (1-18:0, 2-16:1) ceramide-1 (C26)) (EC 2.-.-.-), encoded by (G0VH49_NAUCC and NCAS0E02500) or (G0VH49_NAUCC and G0V6M4_NAUCC).
- inositol-P-ceramide A (C26) [Golgi] => 0.922318 inositol-P-ceramide backbone [Golgi] + 0.284483 C18:0 chain [cytoplasm] + 0.396698 C26:0 chain [cytoplasm]. inositol-P-ceramide A (C26) [Golgi] SLIME rxn, no gene assigned. NOTES: pseudo-reaction part of the SLIMEr formalism (PR #112); units in mg/gDWh
- inositol-P-ceramide A (C26) [Golgi] <=> inositol-P-ceramide A (C26) [endoplasmic reticulum]. IPC transport, no gene assigned.
- ceramide-2 (C24) [Golgi] + 1-phosphatidyl-1D-myo-inositol (1-18:0, 2-16:1) [Golgi membrane] => inositol-P-ceramide B (C24) [Golgi] + diglyceride (1-18:0, 2-16:1) [Golgi membrane]. IPC synthase (PI (1-18:0, 2-16:1) ceramide-2 (C24)) (EC 2.-.-.-), encoded by (G0VH49_NAUCC and NCAS0E02500) or (G0VH49_NAUCC and G0V6M4_NAUCC).
- inositol-P-ceramide B (C24) [Golgi] => 0.910264 inositol-P-ceramide backbone [Golgi] + 0.284483 C18:0 chain [cytoplasm] + 0.368644 C24:0 chain [cytoplasm]. inositol-P-ceramide B (C24) [Golgi] SLIME rxn, no gene assigned. NOTES: pseudo-reaction part of the SLIMEr formalism (PR #112); units in mg/gDWh
- inositol-P-ceramide B (C24) [Golgi] <=> inositol-P-ceramide B (C24) [endoplasmic reticulum]. IPC transport, no gene assigned.
- ceramide-2 (C26) [Golgi] + 1-phosphatidyl-1D-myo-inositol (1-18:0, 2-16:1) [Golgi membrane] => inositol-P-ceramide B (C26) [Golgi] + diglyceride (1-18:0, 2-16:1) [Golgi membrane]. IPC synthase (PI (1-18:0, 2-16:1) ceramide-2 (C26)) (EC 2.-.-.-), encoded by (G0VH49_NAUCC and NCAS0E02500) or (G0VH49_NAUCC and G0V6M4_NAUCC).
- inositol-P-ceramide B (C26) [Golgi] => 0.938317 inositol-P-ceramide backbone [Golgi] + 0.284483 C18:0 chain [cytoplasm] + 0.396698 C26:0 chain [cytoplasm]. inositol-P-ceramide B (C26) [Golgi] SLIME rxn, no gene assigned. NOTES: pseudo-reaction part of the SLIMEr formalism (PR #112); units in mg/gDWh
- inositol-P-ceramide B (C26) [Golgi] <=> inositol-P-ceramide B (C26) [endoplasmic reticulum]. IPC transport, no gene assigned.
- ceramide-4 (C24) [Golgi] + 1-phosphatidyl-1D-myo-inositol (1-18:0, 2-16:1) [Golgi membrane] => inositol-P-ceramide D (C24) [Golgi] + diglyceride (1-18:0, 2-16:1) [Golgi membrane]. IPC synthase (PI (1-18:0, 2-16:1) ceramide-4 (C24)) (EC 2.-.-.-), encoded by (G0VH49_NAUCC and NCAS0E02500) or (G0VH49_NAUCC and G0V6M4_NAUCC).
- inositol-P-ceramide D (C24) [Golgi] => 0.942262 inositol-P-ceramide backbone [Golgi] + 0.284483 C18:0 chain [cytoplasm] + 0.368644 C24:0 chain [cytoplasm]. inositol-P-ceramide D (C24) [Golgi] SLIME rxn, no gene assigned. NOTES: pseudo-reaction part of the SLIMEr formalism (PR #112); units in mg/gDWh
- inositol-P-ceramide D (C24) [Golgi] <=> inositol-P-ceramide D (C24) [endoplasmic reticulum]. IPC transport, no gene assigned.
- ceramide-4 (C26) [Golgi] + 1-phosphatidyl-1D-myo-inositol (1-18:0, 2-16:1) [Golgi membrane] => inositol-P-ceramide D (C26) [Golgi] + diglyceride (1-18:0, 2-16:1) [Golgi membrane]. IPC synthase (PI (1-18:0, 2-16:1) ceramide-4 (C26)) (EC 2.-.-.-), encoded by (G0VH49_NAUCC and NCAS0E02500) or (G0VH49_NAUCC and G0V6M4_NAUCC).
- inositol-P-ceramide D (C26) [Golgi] => 0.970316 inositol-P-ceramide backbone [Golgi] + 0.284483 C18:0 chain [cytoplasm] + 0.396698 C26:0 chain [cytoplasm]. inositol-P-ceramide D (C26) [Golgi] SLIME rxn, no gene assigned. NOTES: pseudo-reaction part of the SLIMEr formalism (PR #112); units in mg/gDWh
- inositol-P-ceramide D (C26) [Golgi] <=> inositol-P-ceramide D (C26) [endoplasmic reticulum]. IPC transport, no gene assigned.
- 1-phosphatidyl-1D-myo-inositol (1-18:0, 2-16:1) [endoplasmic reticulum membrane] <=> 1-phosphatidyl-1D-myo-inositol (1-18:0, 2-16:1) [vacuolar membrane]. 1-phosphatidyl-1D-myo-inositol (1-18:0, 2-16:1) transport, ER membrane-vacuolar membrane, no gene assigned.
- 1-phosphatidyl-1D-myo-inositol (1-18:0, 2-16:1) [endoplasmic reticulum membrane] <=> 1-phosphatidyl-1D-myo-inositol (1-18:0, 2-16:1) [cell envelope]. 1-phosphatidyl-1D-myo-inositol (1-18:0, 2-16:1) transport, ER membrane-cell envelope, no gene assigned.
- 1-phosphatidyl-1D-myo-inositol (1-18:0, 2-16:1) [endoplasmic reticulum membrane] <=> 1-phosphatidyl-1D-myo-inositol (1-18:0, 2-16:1) [nucleus]. 1-phosphatidyl-1D-myo-inositol (1-18:0, 2-16:1) transport, ER membrane-nucleus, no gene assigned.
- stearoyl-CoA + sn-2-acyl-1-lysophosphatidylinositol (18:1) <=> CoA + 1-phosphatidyl-1D-myo-inositol (1-18:0, 2-18:1) in the endoplasmic reticulum membrane. lysoPI acyltransferase (1-18:0, 2-18:1), ER membrane (EC 2.3.-.-), encoded by G0VK10_NAUCC or G0V800_NAUCC.
- 1-phosphatidyl-1D-myo-inositol (1-18:0, 2-18:1) [cytoplasm] <=> 1-phosphatidyl-1D-myo-inositol (1-18:0, 2-18:1) [endoplasmic reticulum membrane]. 1-phosphatidyl-1D-myo-inositol (1-18:0, 2-18:1) transport, cytoplasm-ER membrane, no gene assigned.
- 1-phosphatidyl-1D-myo-inositol (1-18:0, 2-18:1) [endoplasmic reticulum membrane] <=> 1-phosphatidyl-1D-myo-inositol (1-18:0, 2-18:1) [Golgi membrane]. 1-phosphatidyl-1D-myo-inositol (1-18:0, 2-18:1) transport, ER membrane-Golgi membrane, no gene assigned.
- ceramide-1 (C24) [Golgi] + 1-phosphatidyl-1D-myo-inositol (1-18:0, 2-18:1) [Golgi membrane] => inositol-P-ceramide A (C24) [Golgi] + diglyceride (1-18:0, 2-18:1) [Golgi membrane]. IPC synthase (PI (1-18:0, 2-18:1) ceramide-1 (C24)) (EC 2.-.-.-), encoded by (G0VH49_NAUCC and NCAS0E02500) or (G0VH49_NAUCC and G0V6M4_NAUCC).
- ceramide-1 (C26) [Golgi] + 1-phosphatidyl-1D-myo-inositol (1-18:0, 2-18:1) [Golgi membrane] => inositol-P-ceramide A (C26) [Golgi] + diglyceride (1-18:0, 2-18:1) [Golgi membrane]. IPC synthase (PI (1-18:0, 2-18:1) ceramide-1 (C26)) (EC 2.-.-.-), encoded by (G0VH49_NAUCC and NCAS0E02500) or (G0VH49_NAUCC and G0V6M4_NAUCC).
- ceramide-2 (C24) [Golgi] + 1-phosphatidyl-1D-myo-inositol (1-18:0, 2-18:1) [Golgi membrane] => inositol-P-ceramide B (C24) [Golgi] + diglyceride (1-18:0, 2-18:1) [Golgi membrane]. IPC synthase (PI (1-18:0, 2-18:1) ceramide-2 (C24)) (EC 2.-.-.-), encoded by (G0VH49_NAUCC and NCAS0E02500) or (G0VH49_NAUCC and G0V6M4_NAUCC).
- ceramide-2 (C26) [Golgi] + 1-phosphatidyl-1D-myo-inositol (1-18:0, 2-18:1) [Golgi membrane] => inositol-P-ceramide B (C26) [Golgi] + diglyceride (1-18:0, 2-18:1) [Golgi membrane]. IPC synthase (PI (1-18:0, 2-18:1) ceramide-2 (C26)) (EC 2.-.-.-), encoded by (G0VH49_NAUCC and NCAS0E02500) or (G0VH49_NAUCC and G0V6M4_NAUCC).
- ceramide-4 (C24) [Golgi] + 1-phosphatidyl-1D-myo-inositol (1-18:0, 2-18:1) [Golgi membrane] => inositol-P-ceramide D (C24) [Golgi] + diglyceride (1-18:0, 2-18:1) [Golgi membrane]. IPC synthase (PI (1-18:0, 2-18:1) ceramide-4 (C24)) (EC 2.-.-.-), encoded by (G0VH49_NAUCC and NCAS0E02500) or (G0VH49_NAUCC and G0V6M4_NAUCC).
- ceramide-4 (C26) [Golgi] + 1-phosphatidyl-1D-myo-inositol (1-18:0, 2-18:1) [Golgi membrane] => inositol-P-ceramide D (C26) [Golgi] + diglyceride (1-18:0, 2-18:1) [Golgi membrane]. IPC synthase (PI (1-18:0, 2-18:1) ceramide-4 (C26)) (EC 2.-.-.-), encoded by (G0VH49_NAUCC and NCAS0E02500) or (G0VH49_NAUCC and G0V6M4_NAUCC).
- 1-phosphatidyl-1D-myo-inositol (1-18:0, 2-18:1) [endoplasmic reticulum membrane] <=> 1-phosphatidyl-1D-myo-inositol (1-18:0, 2-18:1) [vacuolar membrane]. 1-phosphatidyl-1D-myo-inositol (1-18:0, 2-18:1) transport, ER membrane-vacuolar membrane, no gene assigned.
- 1-phosphatidyl-1D-myo-inositol (1-18:0, 2-18:1) [endoplasmic reticulum membrane] <=> 1-phosphatidyl-1D-myo-inositol (1-18:0, 2-18:1) [cell envelope]. 1-phosphatidyl-1D-myo-inositol (1-18:0, 2-18:1) transport, ER membrane-cell envelope, no gene assigned.
- 1-phosphatidyl-1D-myo-inositol (1-18:0, 2-18:1) [endoplasmic reticulum membrane] <=> 1-phosphatidyl-1D-myo-inositol (1-18:0, 2-18:1) [nucleus]. 1-phosphatidyl-1D-myo-inositol (1-18:0, 2-18:1) transport, ER membrane-nucleus, no gene assigned.
- oleoyl-CoA [cytoplasm] <=> oleoyl-CoA [endoplasmic reticulum membrane]. oleoyl-CoA transport, cytoplasm-ER membrane, no gene assigned.
- H+ [cytoplasm] <=> H+ [endoplasmic reticulum membrane]. H+ transport, cytoplasm-ER membrane, no gene assigned.
- H2O [cytoplasm] <=> H2O [endoplasmic reticulum membrane]. H2O transport, cytoplasm-ER membrane, encoded by G0VJH1_NAUCC.
- CO2 [cytoplasm] <=> CO2 [endoplasmic reticulum membrane]. CO2 transport, cytoplasm-ER membrane, no gene assigned.
- CoA [cytoplasm] <=> CoA [endoplasmic reticulum membrane]. coenzyme A transport, cytoplasm-ER membrane, no gene assigned.
- NADPH [cytoplasm] <=> NADPH [endoplasmic reticulum membrane]. NADPH transport, cytoplasm-ER membrane, no gene assigned.
- oxygen [cytoplasm] <=> oxygen [endoplasmic reticulum membrane]. O2 transport, cytoplasm-ER membrane, no gene assigned.
- NADH [cytoplasm] <=> NADH [endoplasmic reticulum membrane]. NADH transport, cytoplasm-ER membrane, no gene assigned.
- NAD [cytoplasm] <=> NAD [endoplasmic reticulum membrane]. NAD transport, cytoplasm-ER membrane, no gene assigned.
- glycerol 3-phosphate [cytoplasm] <=> glycerol 3-phosphate [endoplasmic reticulum membrane]. glycerol 3-phosphate transport, cytoplasm-ER membrane, no gene assigned.
- diphosphate [cytoplasm] <=> diphosphate [endoplasmic reticulum membrane]. diphosphate transport, cytoplasm-ER membrane, no gene assigned.
- phosphate [cytoplasm] <=> phosphate [endoplasmic reticulum membrane]. phosphate transport, cytoplasm-ER membrane, no gene assigned.
- CTP [cytoplasm] <=> CTP [endoplasmic reticulum membrane]. CTP transport, cytoplasm-ER membrane, no gene assigned.
- CMP [cytoplasm] <=> CMP [endoplasmic reticulum membrane]. CMP transport, cytoplasm-ER membrane, no gene assigned.
- CDP-ethanolamine [cytoplasm] <=> CDP-ethanolamine [endoplasmic reticulum membrane]. CDP-ethanolamine transport, cytoplasm-ER membrane, no gene assigned.
- CDP-choline [cytoplasm] <=> CDP-choline [endoplasmic reticulum membrane]. CDP-choline transport, cytoplasm-ER membrane, no gene assigned.
- ATP [cytoplasm] <=> ATP [endoplasmic reticulum membrane]. ATP transport, cytoplasm-ER membrane, no gene assigned.
- AMP [cytoplasm] <=> AMP [endoplasmic reticulum membrane]. AMP transport, cytoplasm-ER membrane, no gene assigned.
- 1-phosphatidyl-1D-myo-inositol (1-16:0, 2-16:1) [cytoplasm] <=> 1-phosphatidyl-1D-myo-inositol (1-16:0, 2-16:1) [endoplasmic reticulum membrane]. 1-phosphatidyl-1D-myo-inositol (1-16:0, 2-16:1) transport, cytoplasm-ER membrane, no gene assigned.
- 1-phosphatidyl-1D-myo-inositol (1-16:0, 2-16:1) [endoplasmic reticulum membrane] <=> 1-phosphatidyl-1D-myo-inositol (1-16:0, 2-16:1) [Golgi membrane]. 1-phosphatidyl-1D-myo-inositol (1-16:0, 2-16:1) transport, ER membrane-Golgi membrane, no gene assigned.
- ceramide-1 (C24) [Golgi] + 1-phosphatidyl-1D-myo-inositol (1-16:0, 2-16:1) [Golgi membrane] => inositol-P-ceramide A (C24) [Golgi] + diglyceride (1-16:0, 2-16:1) [Golgi membrane]. IPC synthase (PI (1-16:0, 2-16:1) ceramide-1 (C24)) (EC 2.-.-.-), encoded by (G0VH49_NAUCC and NCAS0E02500) or (G0VH49_NAUCC and G0V6M4_NAUCC).
- ceramide-1 (C26) [Golgi] + 1-phosphatidyl-1D-myo-inositol (1-16:0, 2-16:1) [Golgi membrane] => inositol-P-ceramide A (C26) [Golgi] + diglyceride (1-16:0, 2-16:1) [Golgi membrane]. IPC synthase (PI (1-16:0, 2-16:1) ceramide-1 (C26)) (EC 2.-.-.-), encoded by (G0VH49_NAUCC and NCAS0E02500) or (G0VH49_NAUCC and G0V6M4_NAUCC).
- ceramide-2 (C24) [Golgi] + 1-phosphatidyl-1D-myo-inositol (1-16:0, 2-16:1) [Golgi membrane] => inositol-P-ceramide B (C24) [Golgi] + diglyceride (1-16:0, 2-16:1) [Golgi membrane]. IPC synthase (PI (1-16:0, 2-16:1) ceramide-2 (C24)) (EC 2.-.-.-), encoded by (G0VH49_NAUCC and NCAS0E02500) or (G0VH49_NAUCC and G0V6M4_NAUCC).
- ceramide-2 (C26) [Golgi] + 1-phosphatidyl-1D-myo-inositol (1-16:0, 2-16:1) [Golgi membrane] => inositol-P-ceramide B (C26) [Golgi] + diglyceride (1-16:0, 2-16:1) [Golgi membrane]. IPC synthase (PI (1-16:0, 2-16:1) ceramide-2 (C26)) (EC 2.-.-.-), encoded by (G0VH49_NAUCC and NCAS0E02500) or (G0VH49_NAUCC and G0V6M4_NAUCC).
- ceramide-4 (C24) [Golgi] + 1-phosphatidyl-1D-myo-inositol (1-16:0, 2-16:1) [Golgi membrane] => inositol-P-ceramide D (C24) [Golgi] + diglyceride (1-16:0, 2-16:1) [Golgi membrane]. IPC synthase (PI (1-16:0, 2-16:1) ceramide-4 (C24)) (EC 2.-.-.-), encoded by (G0VH49_NAUCC and NCAS0E02500) or (G0VH49_NAUCC and G0V6M4_NAUCC).
- ceramide-4 (C26) [Golgi] + 1-phosphatidyl-1D-myo-inositol (1-16:0, 2-16:1) [Golgi membrane] => inositol-P-ceramide D (C26) [Golgi] + diglyceride (1-16:0, 2-16:1) [Golgi membrane]. IPC synthase (PI (1-16:0, 2-16:1) ceramide-4 (C26)) (EC 2.-.-.-), encoded by (G0VH49_NAUCC and NCAS0E02500) or (G0VH49_NAUCC and G0V6M4_NAUCC).
- 1-phosphatidyl-1D-myo-inositol (1-16:0, 2-16:1) [endoplasmic reticulum membrane] <=> 1-phosphatidyl-1D-myo-inositol (1-16:0, 2-16:1) [vacuolar membrane]. 1-phosphatidyl-1D-myo-inositol (1-16:0, 2-16:1) transport, ER membrane-vacuolar membrane, no gene assigned.
- 1-phosphatidyl-1D-myo-inositol (1-16:0, 2-16:1) [endoplasmic reticulum membrane] <=> 1-phosphatidyl-1D-myo-inositol (1-16:0, 2-16:1) [cell envelope]. 1-phosphatidyl-1D-myo-inositol (1-16:0, 2-16:1) transport, ER membrane-cell envelope, no gene assigned.
- 1-phosphatidyl-1D-myo-inositol (1-16:0, 2-16:1) [endoplasmic reticulum membrane] <=> 1-phosphatidyl-1D-myo-inositol (1-16:0, 2-16:1) [nucleus]. 1-phosphatidyl-1D-myo-inositol (1-16:0, 2-16:1) transport, ER membrane-nucleus, no gene assigned.
- 1-phosphatidyl-1D-myo-inositol (1-16:1, 2-16:1) [cytoplasm] <=> 1-phosphatidyl-1D-myo-inositol (1-16:1, 2-16:1) [endoplasmic reticulum membrane]. 1-phosphatidyl-1D-myo-inositol (1-16:1, 2-16:1) transport, cytoplasm-ER membrane, no gene assigned.
- 1-phosphatidyl-1D-myo-inositol (1-16:1, 2-16:1) [endoplasmic reticulum membrane] <=> 1-phosphatidyl-1D-myo-inositol (1-16:1, 2-16:1) [Golgi membrane]. 1-phosphatidyl-1D-myo-inositol (1-16:1, 2-16:1) transport, ER membrane-Golgi membrane, no gene assigned.
- ceramide-1 (C24) [Golgi] + 1-phosphatidyl-1D-myo-inositol (1-16:1, 2-16:1) [Golgi membrane] => inositol-P-ceramide A (C24) [Golgi] + diglyceride (1-16:1, 2-16:1) [Golgi membrane]. IPC synthase (PI (1-16:1, 2-16:1) ceramide-1 (C24)) (EC 2.-.-.-), encoded by (G0VH49_NAUCC and NCAS0E02500) or (G0VH49_NAUCC and G0V6M4_NAUCC).
- ceramide-1 (C26) [Golgi] + 1-phosphatidyl-1D-myo-inositol (1-16:1, 2-16:1) [Golgi membrane] => inositol-P-ceramide A (C26) [Golgi] + diglyceride (1-16:1, 2-16:1) [Golgi membrane]. IPC synthase (PI (1-16:1, 2-16:1) ceramide-1 (C26)) (EC 2.-.-.-), encoded by (G0VH49_NAUCC and NCAS0E02500) or (G0VH49_NAUCC and G0V6M4_NAUCC).
- ceramide-2 (C24) [Golgi] + 1-phosphatidyl-1D-myo-inositol (1-16:1, 2-16:1) [Golgi membrane] => inositol-P-ceramide B (C24) [Golgi] + diglyceride (1-16:1, 2-16:1) [Golgi membrane]. IPC synthase (PI (1-16:1, 2-16:1) ceramide-2 (C24)) (EC 2.-.-.-), encoded by (G0VH49_NAUCC and NCAS0E02500) or (G0VH49_NAUCC and G0V6M4_NAUCC).
- ceramide-2 (C26) [Golgi] + 1-phosphatidyl-1D-myo-inositol (1-16:1, 2-16:1) [Golgi membrane] => inositol-P-ceramide B (C26) [Golgi] + diglyceride (1-16:1, 2-16:1) [Golgi membrane]. IPC synthase (PI (1-16:1, 2-16:1) ceramide-2 (C26)) (EC 2.-.-.-), encoded by (G0VH49_NAUCC and NCAS0E02500) or (G0VH49_NAUCC and G0V6M4_NAUCC).
- ceramide-4 (C24) [Golgi] + 1-phosphatidyl-1D-myo-inositol (1-16:1, 2-16:1) [Golgi membrane] => inositol-P-ceramide D (C24) [Golgi] + diglyceride (1-16:1, 2-16:1) [Golgi membrane]. IPC synthase (PI (1-16:1, 2-16:1) ceramide-4 (C24)) (EC 2.-.-.-), encoded by (G0VH49_NAUCC and NCAS0E02500) or (G0VH49_NAUCC and G0V6M4_NAUCC).
- ceramide-4 (C26) [Golgi] + 1-phosphatidyl-1D-myo-inositol (1-16:1, 2-16:1) [Golgi membrane] => inositol-P-ceramide D (C26) [Golgi] + diglyceride (1-16:1, 2-16:1) [Golgi membrane]. IPC synthase (PI (1-16:1, 2-16:1) ceramide-4 (C26)) (EC 2.-.-.-), encoded by (G0VH49_NAUCC and NCAS0E02500) or (G0VH49_NAUCC and G0V6M4_NAUCC).
- 1-phosphatidyl-1D-myo-inositol (1-16:1, 2-16:1) [endoplasmic reticulum membrane] <=> 1-phosphatidyl-1D-myo-inositol (1-16:1, 2-16:1) [vacuolar membrane]. 1-phosphatidyl-1D-myo-inositol (1-16:1, 2-16:1) transport, ER membrane-vacuolar membrane, no gene assigned.
- 1-phosphatidyl-1D-myo-inositol (1-16:1, 2-16:1) [endoplasmic reticulum membrane] <=> 1-phosphatidyl-1D-myo-inositol (1-16:1, 2-16:1) [cell envelope]. 1-phosphatidyl-1D-myo-inositol (1-16:1, 2-16:1) transport, ER membrane-cell envelope, no gene assigned.
- 1-phosphatidyl-1D-myo-inositol (1-16:1, 2-16:1) [endoplasmic reticulum membrane] <=> 1-phosphatidyl-1D-myo-inositol (1-16:1, 2-16:1) [nucleus]. 1-phosphatidyl-1D-myo-inositol (1-16:1, 2-16:1) transport, ER membrane-nucleus, no gene assigned.
- 1-phosphatidyl-1D-myo-inositol (1-18:1, 2-16:1) [cytoplasm] <=> 1-phosphatidyl-1D-myo-inositol (1-18:1, 2-16:1) [endoplasmic reticulum membrane]. 1-phosphatidyl-1D-myo-inositol (1-18:1, 2-16:1) transport, cytoplasm-ER membrane, no gene assigned.
- 1-phosphatidyl-1D-myo-inositol (1-18:1, 2-16:1) [endoplasmic reticulum membrane] <=> 1-phosphatidyl-1D-myo-inositol (1-18:1, 2-16:1) [Golgi membrane]. 1-phosphatidyl-1D-myo-inositol (1-18:1, 2-16:1) transport, ER membrane-Golgi membrane, no gene assigned.
- ceramide-1 (C24) [Golgi] + 1-phosphatidyl-1D-myo-inositol (1-18:1, 2-16:1) [Golgi membrane] => inositol-P-ceramide A (C24) [Golgi] + diglyceride (1-18:1, 2-16:1) [Golgi membrane]. IPC synthase (PI (1-18:1, 2-16:1) ceramide-1 (C24)) (EC 2.-.-.-), encoded by (G0VH49_NAUCC and NCAS0E02500) or (G0VH49_NAUCC and G0V6M4_NAUCC).
- ceramide-1 (C26) [Golgi] + 1-phosphatidyl-1D-myo-inositol (1-18:1, 2-16:1) [Golgi membrane] => inositol-P-ceramide A (C26) [Golgi] + diglyceride (1-18:1, 2-16:1) [Golgi membrane]. IPC synthase (PI (1-18:1, 2-16:1) ceramide-1 (C26)) (EC 2.-.-.-), encoded by (G0VH49_NAUCC and NCAS0E02500) or (G0VH49_NAUCC and G0V6M4_NAUCC).
- ceramide-2 (C24) [Golgi] + 1-phosphatidyl-1D-myo-inositol (1-18:1, 2-16:1) [Golgi membrane] => inositol-P-ceramide B (C24) [Golgi] + diglyceride (1-18:1, 2-16:1) [Golgi membrane]. IPC synthase (PI (1-18:1, 2-16:1) ceramide-2 (C24)) (EC 2.-.-.-), encoded by (G0VH49_NAUCC and NCAS0E02500) or (G0VH49_NAUCC and G0V6M4_NAUCC).
- ceramide-2 (C26) [Golgi] + 1-phosphatidyl-1D-myo-inositol (1-18:1, 2-16:1) [Golgi membrane] => inositol-P-ceramide B (C26) [Golgi] + diglyceride (1-18:1, 2-16:1) [Golgi membrane]. IPC synthase (PI (1-18:1, 2-16:1) ceramide-2 (C26)) (EC 2.-.-.-), encoded by (G0VH49_NAUCC and NCAS0E02500) or (G0VH49_NAUCC and G0V6M4_NAUCC).
- ceramide-4 (C24) [Golgi] + 1-phosphatidyl-1D-myo-inositol (1-18:1, 2-16:1) [Golgi membrane] => inositol-P-ceramide D (C24) [Golgi] + diglyceride (1-18:1, 2-16:1) [Golgi membrane]. IPC synthase (PI (1-18:1, 2-16:1) ceramide-4 (C24)) (EC 2.-.-.-), encoded by (G0VH49_NAUCC and NCAS0E02500) or (G0VH49_NAUCC and G0V6M4_NAUCC).
- ceramide-4 (C26) [Golgi] + 1-phosphatidyl-1D-myo-inositol (1-18:1, 2-16:1) [Golgi membrane] => inositol-P-ceramide D (C26) [Golgi] + diglyceride (1-18:1, 2-16:1) [Golgi membrane]. IPC synthase (PI (1-18:1, 2-16:1) ceramide-4 (C26)) (EC 2.-.-.-), encoded by (G0VH49_NAUCC and NCAS0E02500) or (G0VH49_NAUCC and G0V6M4_NAUCC).
- 1-phosphatidyl-1D-myo-inositol (1-18:1, 2-16:1) [endoplasmic reticulum membrane] <=> 1-phosphatidyl-1D-myo-inositol (1-18:1, 2-16:1) [vacuolar membrane]. 1-phosphatidyl-1D-myo-inositol (1-18:1, 2-16:1) transport, ER membrane-vacuolar membrane, no gene assigned.
- 1-phosphatidyl-1D-myo-inositol (1-18:1, 2-16:1) [endoplasmic reticulum membrane] <=> 1-phosphatidyl-1D-myo-inositol (1-18:1, 2-16:1) [cell envelope]. 1-phosphatidyl-1D-myo-inositol (1-18:1, 2-16:1) transport, ER membrane-cell envelope, no gene assigned.
- 1-phosphatidyl-1D-myo-inositol (1-18:1, 2-16:1) [endoplasmic reticulum membrane] <=> 1-phosphatidyl-1D-myo-inositol (1-18:1, 2-16:1) [nucleus]. 1-phosphatidyl-1D-myo-inositol (1-18:1, 2-16:1) transport, ER membrane-nucleus, no gene assigned.
- 1-phosphatidyl-1D-myo-inositol (1-16:0, 2-18:1) [cytoplasm] <=> 1-phosphatidyl-1D-myo-inositol (1-16:0, 2-18:1) [endoplasmic reticulum membrane]. 1-phosphatidyl-1D-myo-inositol (1-16:0, 2-18:1) transport, cytoplasm-ER membrane, no gene assigned.
- 1-phosphatidyl-1D-myo-inositol (1-16:0, 2-18:1) [endoplasmic reticulum membrane] <=> 1-phosphatidyl-1D-myo-inositol (1-16:0, 2-18:1) [Golgi membrane]. 1-phosphatidyl-1D-myo-inositol (1-16:0, 2-18:1) transport, ER membrane-Golgi membrane, no gene assigned.
- ceramide-1 (C24) [Golgi] + 1-phosphatidyl-1D-myo-inositol (1-16:0, 2-18:1) [Golgi membrane] => inositol-P-ceramide A (C24) [Golgi] + diglyceride (1-16:0, 2-18:1) [Golgi membrane]. IPC synthase (PI (1-16:0, 2-18:1) ceramide-1 (C24)) (EC 2.-.-.-), encoded by (G0VH49_NAUCC and NCAS0E02500) or (G0VH49_NAUCC and G0V6M4_NAUCC).
- ceramide-1 (C26) [Golgi] + 1-phosphatidyl-1D-myo-inositol (1-16:0, 2-18:1) [Golgi membrane] => inositol-P-ceramide A (C26) [Golgi] + diglyceride (1-16:0, 2-18:1) [Golgi membrane]. IPC synthase (PI (1-16:0, 2-18:1) ceramide-1 (C26)) (EC 2.-.-.-), encoded by (G0VH49_NAUCC and NCAS0E02500) or (G0VH49_NAUCC and G0V6M4_NAUCC).
- ceramide-2 (C24) [Golgi] + 1-phosphatidyl-1D-myo-inositol (1-16:0, 2-18:1) [Golgi membrane] => inositol-P-ceramide B (C24) [Golgi] + diglyceride (1-16:0, 2-18:1) [Golgi membrane]. IPC synthase (PI (1-16:0, 2-18:1) ceramide-2 (C24)) (EC 2.-.-.-), encoded by (G0VH49_NAUCC and NCAS0E02500) or (G0VH49_NAUCC and G0V6M4_NAUCC).
- ceramide-2 (C26) [Golgi] + 1-phosphatidyl-1D-myo-inositol (1-16:0, 2-18:1) [Golgi membrane] => inositol-P-ceramide B (C26) [Golgi] + diglyceride (1-16:0, 2-18:1) [Golgi membrane]. IPC synthase (PI (1-16:0, 2-18:1) ceramide-2 (C26)) (EC 2.-.-.-), encoded by (G0VH49_NAUCC and NCAS0E02500) or (G0VH49_NAUCC and G0V6M4_NAUCC).
- ceramide-4 (C24) [Golgi] + 1-phosphatidyl-1D-myo-inositol (1-16:0, 2-18:1) [Golgi membrane] => inositol-P-ceramide D (C24) [Golgi] + diglyceride (1-16:0, 2-18:1) [Golgi membrane]. IPC synthase (PI (1-16:0, 2-18:1) ceramide-4 (C24)) (EC 2.-.-.-), encoded by (G0VH49_NAUCC and NCAS0E02500) or (G0VH49_NAUCC and G0V6M4_NAUCC).
- ceramide-4 (C26) [Golgi] + 1-phosphatidyl-1D-myo-inositol (1-16:0, 2-18:1) [Golgi membrane] => inositol-P-ceramide D (C26) [Golgi] + diglyceride (1-16:0, 2-18:1) [Golgi membrane]. IPC synthase (PI (1-16:0, 2-18:1) ceramide-4 (C26)) (EC 2.-.-.-), encoded by (G0VH49_NAUCC and NCAS0E02500) or (G0VH49_NAUCC and G0V6M4_NAUCC).
- 1-phosphatidyl-1D-myo-inositol (1-16:0, 2-18:1) [endoplasmic reticulum membrane] <=> 1-phosphatidyl-1D-myo-inositol (1-16:0, 2-18:1) [vacuolar membrane]. 1-phosphatidyl-1D-myo-inositol (1-16:0, 2-18:1) transport, ER membrane-vacuolar membrane, no gene assigned.
- 1-phosphatidyl-1D-myo-inositol (1-16:0, 2-18:1) [endoplasmic reticulum membrane] <=> 1-phosphatidyl-1D-myo-inositol (1-16:0, 2-18:1) [cell envelope]. 1-phosphatidyl-1D-myo-inositol (1-16:0, 2-18:1) transport, ER membrane-cell envelope, no gene assigned.
- 1-phosphatidyl-1D-myo-inositol (1-16:0, 2-18:1) [endoplasmic reticulum membrane] <=> 1-phosphatidyl-1D-myo-inositol (1-16:0, 2-18:1) [nucleus]. 1-phosphatidyl-1D-myo-inositol (1-16:0, 2-18:1) transport, ER membrane-nucleus, no gene assigned.
- 1-phosphatidyl-1D-myo-inositol (1-16:1, 2-18:1) [cytoplasm] <=> 1-phosphatidyl-1D-myo-inositol (1-16:1, 2-18:1) [endoplasmic reticulum membrane]. 1-phosphatidyl-1D-myo-inositol (1-16:1, 2-18:1) transport, cytoplasm-ER membrane, no gene assigned.
- 1-phosphatidyl-1D-myo-inositol (1-16:1, 2-18:1) [endoplasmic reticulum membrane] <=> 1-phosphatidyl-1D-myo-inositol (1-16:1, 2-18:1) [Golgi membrane]. 1-phosphatidyl-1D-myo-inositol (1-16:1, 2-18:1) transport, ER membrane-Golgi membrane, no gene assigned.
- ceramide-1 (C24) [Golgi] + 1-phosphatidyl-1D-myo-inositol (1-16:1, 2-18:1) [Golgi membrane] => inositol-P-ceramide A (C24) [Golgi] + diglyceride (1-16:1, 2-18:1) [Golgi membrane]. IPC synthase (PI (1-16:1, 2-18:1) ceramide-1 (C24)) (EC 2.-.-.-), encoded by (G0VH49_NAUCC and NCAS0E02500) or (G0VH49_NAUCC and G0V6M4_NAUCC).
- ceramide-1 (C26) [Golgi] + 1-phosphatidyl-1D-myo-inositol (1-16:1, 2-18:1) [Golgi membrane] => inositol-P-ceramide A (C26) [Golgi] + diglyceride (1-16:1, 2-18:1) [Golgi membrane]. IPC synthase (PI (1-16:1, 2-18:1) ceramide-1 (C26)) (EC 2.-.-.-), encoded by (G0VH49_NAUCC and NCAS0E02500) or (G0VH49_NAUCC and G0V6M4_NAUCC).
- ceramide-2 (C24) [Golgi] + 1-phosphatidyl-1D-myo-inositol (1-16:1, 2-18:1) [Golgi membrane] => inositol-P-ceramide B (C24) [Golgi] + diglyceride (1-16:1, 2-18:1) [Golgi membrane]. IPC synthase (PI (1-16:1, 2-18:1) ceramide-2 (C24)) (EC 2.-.-.-), encoded by (G0VH49_NAUCC and NCAS0E02500) or (G0VH49_NAUCC and G0V6M4_NAUCC).
- ceramide-2 (C26) [Golgi] + 1-phosphatidyl-1D-myo-inositol (1-16:1, 2-18:1) [Golgi membrane] => inositol-P-ceramide B (C26) [Golgi] + diglyceride (1-16:1, 2-18:1) [Golgi membrane]. IPC synthase (PI (1-16:1, 2-18:1) ceramide-2 (C26)) (EC 2.-.-.-), encoded by (G0VH49_NAUCC and NCAS0E02500) or (G0VH49_NAUCC and G0V6M4_NAUCC).
- ceramide-4 (C24) [Golgi] + 1-phosphatidyl-1D-myo-inositol (1-16:1, 2-18:1) [Golgi membrane] => inositol-P-ceramide D (C24) [Golgi] + diglyceride (1-16:1, 2-18:1) [Golgi membrane]. IPC synthase (PI (1-16:1, 2-18:1) ceramide-4 (C24)) (EC 2.-.-.-), encoded by (G0VH49_NAUCC and NCAS0E02500) or (G0VH49_NAUCC and G0V6M4_NAUCC).
- ceramide-4 (C26) [Golgi] + 1-phosphatidyl-1D-myo-inositol (1-16:1, 2-18:1) [Golgi membrane] => inositol-P-ceramide D (C26) [Golgi] + diglyceride (1-16:1, 2-18:1) [Golgi membrane]. IPC synthase (PI (1-16:1, 2-18:1) ceramide-4 (C26)) (EC 2.-.-.-), encoded by (G0VH49_NAUCC and NCAS0E02500) or (G0VH49_NAUCC and G0V6M4_NAUCC).
- 1-phosphatidyl-1D-myo-inositol (1-16:1, 2-18:1) [endoplasmic reticulum membrane] <=> 1-phosphatidyl-1D-myo-inositol (1-16:1, 2-18:1) [vacuolar membrane]. 1-phosphatidyl-1D-myo-inositol (1-16:1, 2-18:1) transport, ER membrane-vacuolar membrane, no gene assigned.
- 1-phosphatidyl-1D-myo-inositol (1-16:1, 2-18:1) [endoplasmic reticulum membrane] <=> 1-phosphatidyl-1D-myo-inositol (1-16:1, 2-18:1) [cell envelope]. 1-phosphatidyl-1D-myo-inositol (1-16:1, 2-18:1) transport, ER membrane-cell envelope, no gene assigned.
- 1-phosphatidyl-1D-myo-inositol (1-16:1, 2-18:1) [endoplasmic reticulum membrane] <=> 1-phosphatidyl-1D-myo-inositol (1-16:1, 2-18:1) [nucleus]. 1-phosphatidyl-1D-myo-inositol (1-16:1, 2-18:1) transport, ER membrane-nucleus, no gene assigned.
- 1-phosphatidyl-1D-myo-inositol (1-18:1, 2-18:1) [cytoplasm] <=> 1-phosphatidyl-1D-myo-inositol (1-18:1, 2-18:1) [endoplasmic reticulum membrane]. 1-phosphatidyl-1D-myo-inositol (1-18:1, 2-18:1) transport, cytoplasm-ER membrane, no gene assigned.
- 1-phosphatidyl-1D-myo-inositol (1-18:1, 2-18:1) [endoplasmic reticulum membrane] <=> 1-phosphatidyl-1D-myo-inositol (1-18:1, 2-18:1) [Golgi membrane]. 1-phosphatidyl-1D-myo-inositol (1-18:1, 2-18:1) transport, ER membrane-Golgi membrane, no gene assigned.
- ceramide-1 (C24) [Golgi] + 1-phosphatidyl-1D-myo-inositol (1-18:1, 2-18:1) [Golgi membrane] => inositol-P-ceramide A (C24) [Golgi] + diglyceride (1-18:1, 2-18:1) [Golgi membrane]. IPC synthase (PI (1-18:1, 2-18:1) ceramide-1 (C24)) (EC 2.-.-.-), encoded by (G0VH49_NAUCC and NCAS0E02500) or (G0VH49_NAUCC and G0V6M4_NAUCC).
- ceramide-1 (C26) [Golgi] + 1-phosphatidyl-1D-myo-inositol (1-18:1, 2-18:1) [Golgi membrane] => inositol-P-ceramide A (C26) [Golgi] + diglyceride (1-18:1, 2-18:1) [Golgi membrane]. IPC synthase (PI (1-18:1, 2-18:1) ceramide-1 (C26)) (EC 2.-.-.-), encoded by (G0VH49_NAUCC and NCAS0E02500) or (G0VH49_NAUCC and G0V6M4_NAUCC).